Urate degradation in Pseudomonas asplenii

Class: Purine metabolism. Proteins placed by automatic annotation (unreviewed entries).

Sub-pathway: (S)-allantoin from urate
Step 3 of 3: 2-oxo-4-hydroxy-4-carboxy-5-ureidoimidazoline decarboxylase (EC 4.1.1.97). Genes: PF66_04753 (A0A0N0E2N2), SAMN05216598_3282 (A0A1H1W7Q8)
  5-hydroxy-2-oxo-4-ureido-2,5-dihydro-1H-imidazole-5-carboxylate + H(+) = (S)-allantoin + CO2 [RHEA:26301]
